Alanine and Aspartate Metabolism in Pseudaminobacter salicylatoxidans KCT001
Subsystem of EMBL GEMs Pseudaminobacter salicylatoxidans KCT001, a genome-scale metabolic model of Pseudaminobacter salicylatoxidans KCT001. It holds 7 reactions and 9 genes.
The model file names no subsystems; reactions are grouped by the subsystem or pathway that their identifiers have in BiGG, VMH, KEGG or MetaCyc, so a group may be only a fragment of its pathway.

reaction | equation | compartment | EC | gene rule | PMID
ALAR: Alanine racemase | L-Alanine <=> D-Alanine | cytosol | 5.1.1.1 | WP_026060441.1 | -
DAAD: D-Amino acid dehydrogenase | D-Alanine + FAD + H2O => FADH2 + Ammonium + Pyruvate | cytosol | 1.4.99.1 | WP_026060440.1 | -
ALATA_L: L-alanine transaminase | 2-Oxoglutarate + L-Alanine <=> L-Glutamate + Pyruvate | cytosol | 2.6.1.2 | WP_019173390.1 or WP_019174003.1 | -
ASPTA: Aspartate transaminase | 2-Oxoglutarate + L-Aspartate <=> L-Glutamate + Oxaloacetate | cytosol | 2.6.1.1 | WP_019170616.1 or WP_019171371.1 or WP_019174003.1 | -
ASPTA6: E L-alanine-alpha-keto acid aminotransferase | L-Alanine + Oxaloacetate <=> L-Aspartate + Pyruvate | cytosol | 2.6.1.12 | WP_019172901.1 | -
ASPO1: L-aspartate oxidase | L-Aspartate + H2O + O2 => Hydrogen peroxide + Ammonium + Oxaloacetate | cytosol | 1.4.3.2 | WP_019173676.1 | -
ASNN: L-asparaginase | L-Asparagine + H2O => L-Aspartate + Ammonium | cytosol | 3.5.1.38 | WP_019171925.1 | -

Genes: WP_026060441.1, WP_019173390.1, WP_019174003.1, WP_019171925.1, WP_019173676.1, WP_019170616.1, WP_019171371.1, WP_019172901.1, WP_026060440.1